A KEGG organism pathway
Organism: Pseudomonas sichuanensis (Prokaryotes > Bacteria > other Gammaproteobacteria > Pseudomonas)
Derived from the reference map by orthology, which does not show that the pathway is active here.

[Reaction sequence 1 (genes listed for only part of it)]
(1) D-Glyceraldehyde 3-phosphate + Pyruvate <=> 1-Deoxy-D-xylulose 5-phosphate. Pyruvate + D-Glyceraldehyde 3-phosphate <=> 1-Deoxy-D-xylulose 5-phosphate + CO2 (R05636, EC 2.2.1.7). Catalysed by 1-deoxy-D-xylulose-5-phosphate synthase: dxs (LOY51_03145).
(2) 1-Deoxy-D-xylulose 5-phosphate => 2-C-Methyl-D-erythritol 4-phosphate. 2-C-Methyl-D-erythritol 4-phosphate + NADP+ <=> 1-Deoxy-D-xylulose 5-phosphate + NADPH + H+ (R05688, EC 1.1.1.267). Catalysed by 1-deoxy-D-xylulose-5-phosphate reductoisomerase: ispC (LOY51_20895).
(3) 2-C-Methyl-D-erythritol 4-phosphate => 4-(Cytidine 5'-diphospho)-2-C-methyl-D-erythritol. 2-C-Methyl-D-erythritol 4-phosphate + CTP <=> 4-(Cytidine 5'-diphospho)-2-C-methyl-D-erythritol + Diphosphate (R05633, EC 2.7.7.60). Catalysed by 2-C-methyl-D-erythritol 4-phosphate cytidylyltransferase: ispD (LOY51_20815).
(4) 4-(Cytidine 5'-diphospho)-2-C-methyl-D-erythritol => 2-Phospho-4-(cytidine 5'-diphospho)-2-C-methyl-D-erythritol. 4-(Cytidine 5'-diphospho)-2-C-methyl-D-erythritol + ATP <=> 2-Phospho-4-(cytidine 5'-diphospho)-2-C-methyl-D-erythritol + ADP (R05634, EC 2.7.1.148). Catalysed by 4-diphosphocytidyl-2-C-methyl-D-erythritol kinase: ispE (LOY51_22970).
(5) 2-Phospho-4-(cytidine 5'-diphospho)-2-C-methyl-D-erythritol => 2-C-Methyl-D-erythritol 2,4-cyclodiphosphate. 2-Phospho-4-(cytidine 5'-diphospho)-2-C-methyl-D-erythritol <=> 2-C-Methyl-D-erythritol 2,4-cyclodiphosphate + CMP (R05637, EC 4.6.1.12). Catalysed by 2-C-methyl-D-erythritol 2,4-cyclodiphosphate synthase: ispF (LOY51_20795).
(6) 2-C-Methyl-D-erythritol 2,4-cyclodiphosphate => 1-Hydroxy-2-methyl-2-butenyl 4-diphosphate. 2-C-Methyl-D-erythritol 2,4-cyclodiphosphate + 2 Reduced ferredoxin <=> 1-Hydroxy-2-methyl-2-butenyl 4-diphosphate + H2O + 2 Oxidized ferredoxin (R08689, EC 1.17.7.1). Catalysed by (E)-4-hydroxy-3-methylbut-2-enyl-diphosphate synthase: ispG (LOY51_21985). Alternatively: 1-Hydroxy-2-methyl-2-butenyl 4-diphosphate + H2O + Oxidized flavodoxin <=> 2-C-Methyl-D-erythritol 2,4-cyclodiphosphate + Reduced flavodoxin (R10859, EC 1.17.7.3). Catalysed by (E)-4-hydroxy-3-methylbut-2-enyl-diphosphate synthase: ispG.
(7) 1-Hydroxy-2-methyl-2-butenyl 4-diphosphate => Isopentenyl diphosphate. 1-Hydroxy-2-methyl-2-butenyl 4-diphosphate + 2 Reduced ferredoxin + 2 H+ <=> Isopentenyl diphosphate + 2 Oxidized ferredoxin + H2O (R05884, EC 1.17.7.4). Catalysed by 4-hydroxy-3-methylbut-2-en-1-yl diphosphate reductase: ispH (LOY51_04115).
(8) Isopentenyl diphosphate <=> Dimethylallyl diphosphate. Reaction R01123. No gene is listed for this step.

[Reaction sequence 2]
(1) Dimethylallyl diphosphate + Isopentenyl diphosphate => Geranyl diphosphate. Dimethylallyl diphosphate + Isopentenyl diphosphate <=> Diphosphate + Geranyl diphosphate (R01658, EC 2.5.1.1). Catalysed by geranylgeranyl diphosphate synthase, type II: ispA (LOY51_03150).
(2) Geranyl diphosphate + Isopentenyl diphosphate => trans,trans-Farnesyl diphosphate. Geranyl diphosphate + Isopentenyl diphosphate <=> Diphosphate + trans,trans-Farnesyl diphosphate (R02003, EC 2.5.1.10). Catalysed by geranylgeranyl diphosphate synthase, type II: ispA.
(3) trans,trans-Farnesyl diphosphate + Isopentenyl diphosphate => Geranylgeranyl diphosphate. trans,trans-Farnesyl diphosphate + Isopentenyl diphosphate <=> Diphosphate + Geranylgeranyl diphosphate (R02061, EC 2.5.1.29). Catalysed by geranylgeranyl diphosphate synthase, type II: ispA.

[Further reactions]
- Acetyl-CoA <=> Acetoacetyl-CoA. 2 Acetyl-CoA <=> CoA + Acetoacetyl-CoA (R00238, EC 2.3.1.9). Catalysed by acetyl-CoA C-acetyltransferase: LOY51_04360, LOY51_12215, LOY51_18450, LOY51_23665.
- trans-Anhydromevalonate 5-phosphate => Isopentenyl phosphate. trans-Anhydromevalonate 5-phosphate <=> Isopentenyl phosphate + CO2 (R12895, EC 4.1.1.126). Catalysed by flavin prenyltransferase: ubiX (LOY51_03255).
- 1-Hydroxy-2-methyl-2-butenyl 4-diphosphate => Dimethylallyl diphosphate. Dimethylallyl diphosphate + 2 Oxidized ferredoxin + H2O <=> 1-Hydroxy-2-methyl-2-butenyl 4-diphosphate + 2 Reduced ferredoxin + 2 H+ (R08210, EC 1.17.7.4). Catalysed by 4-hydroxy-3-methylbut-2-en-1-yl diphosphate reductase: ispH.
- trans,trans-Farnesyl diphosphate => di-trans,poly-cis-Undecaprenyl diphosphate. trans,trans-Farnesyl diphosphate + 8 Isopentenyl diphosphate <=> di-trans,poly-cis-Undecaprenyl diphosphate + 8 Diphosphate (R06447, EC 2.5.1.31). Catalysed by undecaprenyl diphosphate synthase: uppS (LOY51_20905).
- trans,trans-Farnesyl diphosphate => all-trans-Octaprenyl diphosphate. trans,trans-Farnesyl diphosphate + 5 Isopentenyl diphosphate <=> all-trans-Octaprenyl diphosphate + 5 Diphosphate (R09248, EC 2.5.1.90). Catalysed by octaprenyl-diphosphate synthase: LOY51_23180.

The pathway described above: Terpenoid backbone biosynthesis - Pseudomonas sichuanensis
KEGG pathway psih00900
Class: Metabolism > Metabolism of terpenoids and polyketides
